Chorismate biosynthesis in Cryobacterium lyxosi

Class: Metabolic intermediate biosynthesis. Proteins placed by automatic annotation (unreviewed entries).

Sub-pathway: chorismate from D-erythrose 4-phosphate and phosphoenolpyruvate
Step 1 of 7: 3-deoxy-7-phosphoheptulonate synthase (EC 2.5.1.54). Genes: E3T27_13755 (A0A4R8ZBV2)
  D-erythrose 4-phosphate + phosphoenolpyruvate + H2O = 7-phospho-2-dehydro-3-deoxy-D-arabino-heptonate + phosphate [RHEA:14717]
Step 2 of 7: 3-dehydroquinate synthase (EC 4.2.3.4). Genes: aroB (E3T27_08840, A0A4R8ZG45)
  7-phospho-2-dehydro-3-deoxy-D-arabino-heptonate = 3-dehydroquinate + phosphate [RHEA:21968]
Step 3 of 7: 3-dehydroquinate dehydratase (EC 4.2.1.10). Genes: aroQ (E3T27_08865, A0A4R8ZFL2)
  3-dehydroquinate = 3-dehydroshikimate + H2O [RHEA:21096]
Step 5 of 7: shikimate kinase (EC 2.7.1.71). Genes: aroK (E3T27_08835, A0A4R8ZI97)
  shikimate + ATP = 3-phosphoshikimate + ADP + H(+) [RHEA:13121]
Step 6 of 7: 3-phosphoshikimate 1-carboxyvinyltransferase (EC 2.5.1.19). Genes: aroA (E3T27_03195, A0A4R8ZIB2)
  3-phosphoshikimate + phosphoenolpyruvate = 5-O-(1-carboxyvinyl)-3-phosphoshikimate + phosphate [RHEA:21256]
Step 7 of 7: chorismate synthase (EC 4.2.3.5). Genes: aroC (E3T27_08830, A0A4R8ZEJ0)
  5-O-(1-carboxyvinyl)-3-phosphoshikimate = chorismate + phosphate [RHEA:21020]
